Tetrahydrobiopterin biosynthesis in Scopus umbretta

Class: Cofactor biosynthesis. Proteins placed by automatic annotation (unreviewed entries).

Other members. Genes: Pts (SCOUMB_R12308, A0A7L4IEE2)
